Pathway: Propanoate metabolism - Halomicrobium sp. LC1Hm
KEGG pathway hall00640
Organism: Halomicrobium sp. LC1Hm (Prokaryotes > Archaea > Methanobacteriota > Halomicrobium)
Genes are placed on KEGG's reference pathway by orthology. The organism may not use every step.
Class: Metabolism > Carbohydrate metabolism

Propanoyl-CoA metabolism, propanoyl-CoA => succinyl-CoA (module M00741, complete in this genome)
1. Propanoyl-CoA => (S)-Methylmalonyl-CoA. ATP + Propanoyl-CoA + HCO3- <=> ADP + Orthophosphate + (S)-Methylmalonyl-CoA (R01859, EC 6.4.1.3). Catalysed by acetyl-CoA/propionyl-CoA/long-chain acyl-CoA carboxylase, biotin carboxylase, biotin carboxyl carrier protein: pccA (LC1Hm_1915); acetyl-CoA/propionyl-CoA carboxylase carboxyl transferase subunit: pccB2 (LC1Hm_1913), pccB (LC1Hm_1537); acetyl-CoA/propionyl-CoA carboxylase, PccX subunit: LC1Hm_1536.
2. (S)-Methylmalonyl-CoA <=> (R)-Methylmalonyl-CoA. (R)-Methylmalonyl-CoA <=> (S)-Methylmalonyl-CoA (R02765, EC 5.1.99.1). Catalysed by methylmalonyl-CoA/ethylmalonyl-CoA epimerase: epi (LC1Hm_2236).
3. (R)-Methylmalonyl-CoA <=> Succinyl-CoA (R00833, EC 5.4.99.2). Catalysed by methylmalonyl-CoA mutase, N-terminal domain: mcmA1-2 (LC1Hm_2238), mcmA1 (LC1Hm_1663); methylmalonyl-CoA mutase, C-terminal domain: mcmA2 (LC1Hm_2151).

Further reactions
  3-Oxopropanoate => Acetyl-CoA. 3-Oxopropanoate + CoA + NAD+ <=> Acetyl-CoA + CO2 + NADH + H+ (R00705, EC 1.2.1.18, 1.2.1.27). Catalysed by malonate-semialdehyde dehydrogenase (acetylating) / methylmalonate-semialdehyde dehydrogenase: mmsA (LC1Hm_2854).
  3-Oxopropanoate => Acetyl-CoA. 3-Oxopropanoate + CoA + NADP+ <=> Acetyl-CoA + CO2 + NADPH + H+ (R00706, EC 1.2.1.18). Catalysed by malonate-semialdehyde dehydrogenase (acetylating) / methylmalonate-semialdehyde dehydrogenase: mmsA.
  Propanoyl-CoA <=> Propionyladenylate. Propionyladenylate + CoA <=> AMP + Propanoyl-CoA (R00926, EC 6.2.1.1). Catalysed by acetyl-CoA synthetase: acs (LC1Hm_1385), acs2 (LC1Hm_1661).
  Propionyladenylate <=> Propanoate. ATP + Propanoate <=> Diphosphate + Propionyladenylate (R01354, EC 6.2.1.1). Catalysed by acetyl-CoA synthetase: acs, acs2.
  Propanoate <=> Propanoyl-CoA. ATP + Propanoate + CoA <=> ADP + Orthophosphate + Propanoyl-CoA (R00920, EC 6.2.1.13). Catalysed by acetate---CoA ligase (ADP-forming): acdA (LC1Hm_1527).
  Propanoyl-CoA => 2-Oxobutanoate. 2 Oxidized ferredoxin + 2-Oxobutanoate + CoA <=> 2 Reduced ferredoxin + Propanoyl-CoA + CO2 + 2 H+ (R01199, EC 1.2.7.1). Catalysed by pyruvate ferredoxin oxidoreductase alpha subunit: porA (LC1Hm_1668); pyruvate ferredoxin oxidoreductase beta subunit: porB (LC1Hm_1667).
  Enzyme N6-(dihydrolipoyl)lysine => Enzyme N6-(lipoyl)lysine. Enzyme N6-(dihydrolipoyl)lysine + NAD+ <=> Enzyme N6-(lipoyl)lysine + NADH + H+ (R07618, EC 1.8.1.4). Catalysed by dihydrolipoyl dehydrogenase: lpd (LC1Hm_0245).
  beta-Alanine <=> 3-Oxopropanoate. beta-Alanine + 2-Oxoglutarate <=> 3-Oxopropanoate + L-Glutamate (R00908, EC 2.6.1.19). Catalysed by 4-aminobutyrate aminotransferase: gabT (LC1Hm_1618).
  Acetyl-CoA => Malonyl-CoA. ATP + Acetyl-CoA + HCO3- <=> ADP + Orthophosphate + Malonyl-CoA (R00742, EC 6.4.1.2). Catalysed by acetyl-CoA/propionyl-CoA/long-chain acyl-CoA carboxylase, biotin carboxylase, biotin carboxyl carrier protein: pccA; acetyl-CoA/propionyl-CoA carboxylase carboxyl transferase subunit: pccB2, pccB; acetyl-CoA/propionyl-CoA carboxylase, PccX subunit: LC1Hm_1536.
  (S)-Methylmalonate semialdehyde => Propanoyl-CoA. (S)-Methylmalonate semialdehyde + CoA + NAD+ <=> Propanoyl-CoA + CO2 + NADH + H+ (R00935, EC 1.2.1.27). Catalysed by malonate-semialdehyde dehydrogenase (acetylating) / methylmalonate-semialdehyde dehydrogenase: mmsA.
  Succinate <=> Succinyl-CoA. ATP + Succinate + CoA <=> ADP + Orthophosphate + Succinyl-CoA (R00405, EC 6.2.1.5). Catalysed by succinyl-CoA synthetase alpha subunit: sucD (LC1Hm_2060); succinyl-CoA synthetase beta subunit: sucC (LC1Hm_2061).
  Glycerone phosphate => Methylglyoxal. Glycerone phosphate <=> Methylglyoxal + Orthophosphate (R01016, EC 4.2.3.3). Catalysed by methylglyoxal synthase: mgsA (LC1Hm_3123).

Modules complete in this genome
  Propanoyl-CoA metabolism, propanoyl-CoA => succinyl-CoA (M00741)
